# Phosphonate and phosphinate metabolism - Pseudomonas simiae PCL1751
KEGG pathway pfw00440
Organism: Pseudomonas simiae PCL1751 (Prokaryotes > Bacteria > other Gammaproteobacteria > Pseudomonas)
Projected from a reference pathway through KEGG orthologs, so not all of it need apply to this organism.
Class: Metabolism > Metabolism of other amino acids

Natural products containing carbon-phosphorous bonds, so-called C-P compounds, are derivatives of phosphonate and phosphinate with substitution of alkyl group for hydrogen of phosphorus-hydrogen bonds. C-P compounds have been found in many organisms, but only protists and bacteria, mostly Actinobacteria, have biosynthetic capacity. A common reaction in the biosynthetic pathway is C-P bond forming reaction from phosphoenolpyruvate (PEP) to phosphonopyruvate (PnPy) catalyzed by PEP phosphomutase. 2-Aminoethylphosphonate (AEP) is the most abundant C-P compound in the natural world. AEP derivatives include phosphonoprotein, phosphonoglycan, and phosphonolipid. Other known C-P compounds are bioactive substances used in medicine (antibiotics) and agriculture (herbicide) such as fosfomycin, FR-33289, rhizocticin, and bialaphos.

Reactions:
- Phosphonoacetaldehyde => Acetaldehyde. Phosphonoacetaldehyde + H2O <=> Acetaldehyde + Orthophosphate (R00747, EC 3.11.1.1). Catalysed by phosphonoacetaldehyde hydrolase: phnX (PF1751_v1c33500).
- 2-Aminoethylphosphonate => Phosphonoacetaldehyde. 2-Aminoethylphosphonate + Pyruvate <=> Phosphonoacetaldehyde + L-Alanine (R04152, EC 2.6.1.37). Catalysed by 2-aminoethylphosphonate-pyruvate transaminase: phnW (PF1751_v1c33490).
- N-Monomethyl-2-aminoethylphosphonate => Phosphonoacetaldehyde. N-Monomethyl-2-aminoethylphosphonate + Oxygen + H2O <=> Phosphonoacetaldehyde + Methylamine + Hydrogen peroxide (R13384, EC 1.5.3.27). Catalysed by 2-(methylaminoethyl)phosphonate oxidase: PF1751_v1c52230.
- (2-Amino-1-hydroxyethyl)phosphonate => Glycine. (2-Amino-1-hydroxyethyl)phosphonate + Oxygen <=> Glycine + Orthophosphate (R10722, EC 1.13.11.78). Catalysed by 2-amino-1-hydroxyethylphosphonate dioxygenase (glycine-forming): PF1751_v1c52220.
- 2-Aminoethylphosphonate => Phosphonoacetaldehyde. 2-Aminoethylphosphonate + Oxygen + H2O <=> Phosphonoacetaldehyde + Ammonia + Hydrogen peroxide (R13389, EC 1.5.3.27). Catalysed by 2-(methylaminoethyl)phosphonate oxidase: PF1751_v1c52230.
